Organism: Candidatus Neomicrothrix parvicella RN1. Proteins placed by automatic annotation (unreviewed entries).

Member: purine-nucleoside phosphorylase (EC 2.4.2.1). Genes: punA (BN381_310027, R4Z3Q4)
  a purine 2'-deoxy-D-ribonucleoside + phosphate = a purine nucleobase + 2-deoxy-alpha-D-ribose 1-phosphate [RHEA:36431]

Pathway: purine nucleoside salvage (purine metabolism) in Candidatus Neomicrothrix parvicella RN1.
